# Cytoskeleton organisation > plastid movement > WEB1-PMI2 actin filament reorganisation complex > component WEB1

Organism: Tripterygium wilfordii
Source: MapMan bin assignment (PLAZA 5.0)

Genes assigned to this bin (2):
- TWI36G0517
- TWI56G0678

Identifier: 20.5.7.1
Parent bin: Cytoskeleton organisation > plastid movement > WEB1-PMI2 actin filament reorganisation complex
